Organism: Mus musculus (translated from human by orthology)

Regulation collected from pathway and interaction resources:
- Stub1 (E3 ubiquitin-protein ligase CHIP) inhibits [this gene product] [HINT, SIGNOR; PMID 19153604, 20943656, 21625540, 21855799, 23696636, 32401531]
- Gsk3b (Glycogen synthase kinase-3 beta) activates [this gene product] [ELM, HINT, Lit-BM-17, PhosphoSite, REACH, RLIMS-P, SIGNOR, Sparser, iPTMnet, phosphoELM; PMID 17434145, 21900206, 28408866, 30283301, 32512887]
- Csnk2a1 (Casein kinase II subunit alpha) activates [this gene product] [PhosphoSite, SIGNOR, iPTMnet; PMID 19542537]
- Ube4b (Ubiquitin conjugation factor E4 B) inhibits [this gene product] [SIGNOR; PMID 14749733]
- Signalling regulators without a cited paper, each activates [this gene product]: Bmx [Wang]
- Phosphorylation at Ser29 by Gsk3b [PhosphoSite, REACH; PMID 30283301]; Csnk2a1 [PhosphoSite]
- Phosphorylation at Ser236 by Csnk2a1 [PhosphoSite, SIGNOR; PMID 19542537]
- Phosphorylation at Ser256 by Gsk3b [KEA, PhosphoSite, REACH, RLIMS-P, SIGNOR, Sparser, phosphoELM; PMID 17434145, 28408866, 32512887]
- Binding partners, no direction known: Arhgap19 [HPRD, IntAct, SPIKE; PMID 16713569, 32814053]; [this gene product] [BioGRID, HINT, IntAct; PMID 16194547, 22129356, 35741099, 16525503, 16939621, 21780213]; Capn2 [BioGRID, HINT; PMID 27731380, 28334907]; Casp1 [HPRD, SPIKE; PMID 9535906, 16713569]; Ewsr1 [HPRD, IntAct, SPIKE; PMID 16713569, 32814053]; Gm49486 [HPRD, SPIKE; PMID 16713569]; Phaf1 [HPRD, IntAct, Lit-BM-17, SPIKE; PMID 16713569, 32814053, 17145710]; Prkn [BioGRID, HINT, Lit-BM-17; PMID 24063750, 20940148, 22081612, 29530980]; Psmd7 [HINT, HPRD, SPIKE; PMID 12944474]; Rad23a [HINT, HPRD, HuRI, IntAct, Lit-BM-17, SPIKE; PMID 10915768, 17935801, 16713569, 32814053, 16712842, 19013454, 22970133]; Rad23b [DOMINO, HINT, HPRD, Lit-BM-17, SPIKE; PMID 16712842, 10915768, 16713569, 19843543]; Sumo1 [BioGRID, HINT; PMID 15952105, 28275011]; Tex11 [HPRD, SPIKE; PMID 16713569]; Ubc [BioGRID, HINT, IntAct, Lit-BM-17, SPIKE; PMID 16020535, 16040601, 16118278, 23659897, 25144244, 25988170, 29661116, 12857950, 12938929, 12944474, 14559776, 14602712, 18599482, 19153604, 20622874, 20865150, 20943656, 21118805, 23314748, 23625928, 25231079, 25448680, 25527291, 28190767, 28918024, 29576527]; Ubqln1 [DOMINO, HINT, HPRD, SPIKE; PMID 17082820]; Vcp [BioGRID, ELM, HINT, HPRD, IntAct, LMPID, Lit-BM-17, SPIKE; PMID 12944474, 16525503, 14749733, 20414249, 25231079, 27762274, 28939772, 32814053, 16822850, 18199748, 19175675, 19843543, 22970133, 23383273, 27851749, 16713569]

Target: Atxn3
Identifier: Q9CVD2
Protein name: Ataxin-3